# KLRG1
Organism: Bos taurus

Ligands in cell-cell communication lists:
- CDH1 (Cadherin-1): listed by ConnectomeDB2025; inferred from the human pair; PMID 16461340, 19604491
- CDH2 (Cadherin-2): listed by ConnectomeDB2025; inferred from the human pair; PMID 16461340, 19855082
- CDH4: listed by ConnectomeDB2025; inferred from the human pair; PMID 16461340